L-homocysteine biosynthesis in Algoriphagus antarcticus

Class: Amino-acid biosynthesis. Proteins placed by automatic annotation (unreviewed entries).

Sub-pathway: L-homocysteine from S-adenosyl-L-homocysteine
Step 1 of 1: adenosylhomocysteinase (EC 3.13.2.1). Genes: ahcY (C8N25_11933, A0A3E0DLV9)
  S-adenosyl-L-homocysteine + H2O = L-homocysteine + adenosine [RHEA:21708]
